Molybdopterin biosynthesis in Ancylobacter rudongensis

Class: Cofactor biosynthesis. Proteins placed by automatic annotation (unreviewed entries).

Member: molybdopterin synthase (EC 2.8.1.12). Genes: SAMN05660859_0628 (A0A1G4PKX2)
  2 [molybdopterin-synthase sulfur-carrier protein]-C-terminal-Gly-aminoethanethioate + cyclic pyranopterin phosphate + H2O = molybdopterin + 2 [molybdopterin-synthase sulfur-carrier protein]-C-terminal Gly-Gly + 2 H(+) [RHEA:26333]
Member: molybdopterin molybdotransferase (EC 2.10.1.1). Genes: SAMN05660859_1082 (A0A1G4QB81)
  adenylyl-molybdopterin + molybdate = Mo-molybdopterin + AMP + H(+) [RHEA:35047]
Member: GTP 3',8-cyclase (EC 4.1.99.22). Genes: moaA (SAMN05660859_3062, A0A1G4TKF9)
  GTP + AH2 + S-adenosyl-L-methionine = (8S)-3',8-cyclo-7,8-dihydroguanosine 5'-triphosphate + 5'-deoxyadenosine + L-methionine + A + H(+) [RHEA:49576]
Member: cyclic pyranopterin monophosphate synthase (EC 4.6.1.17). Genes: moaC (SAMN05660859_1083, A0A1G4QAW5)
  (8S)-3',8-cyclo-7,8-dihydroguanosine 5'-triphosphate = cyclic pyranopterin phosphate + diphosphate [RHEA:49580]
Other members. Genes: SAMN05660859_2033 (A0A1G4RYC2)
